Organism: Beta vulgaris
Source: MapMan bin assignment (PLAZA 5.0)

Genes assigned to this bin (1):
- EL10Ac4g08848

MapMan bin: RNA processing > organelle machinery > RNA modification > C-to-U RNA editing > PPR-type RNA editing factor activities > RNA editing factor (CRR22)
Identifier: 16.11.3.3.4.45
Parent bin: RNA processing > organelle machinery > RNA modification > C-to-U RNA editing > PPR-type RNA editing factor activities
